A KEGG organism pathway
Organism: Abiotrophia defectiva (Prokaryotes > Bacteria > Bacilli > Abiotrophia)
Derived from the reference map by orthology, which does not show that the pathway is active here.
Only part of this genome's gene assignments is listed here.

Reactions
* Acetyl-CoA <=> Acetoacetyl-CoA. 2 Acetyl-CoA <=> CoA + Acetoacetyl-CoA (R00238, EC 2.3.1.9). Catalysed by acetyl-CoA C-acetyltransferase: FOC79_02075.
* Acetoacetyl-CoA + Acetyl-CoA => (S)-3-Hydroxy-3-methylglutaryl-CoA. (S)-3-Hydroxy-3-methylglutaryl-CoA + CoA <=> Acetyl-CoA + H2O + Acetoacetyl-CoA (R01978, EC 2.3.3.10). Catalysed by hydroxymethylglutaryl-CoA synthase: FOC79_01460.
* Pyruvate => Acetyl-CoA. Acetyl-CoA + Formate <=> CoA + Pyruvate (R00212, EC 2.3.1.54). Catalysed by formate C-acetyltransferase: pflB (FOC79_09155).
* Butanal => Butanoyl-CoA. Butanal + CoA + NAD+ <=> Butanoyl-CoA + NADH + H+ (R01172, EC 1.2.1.10). Catalysed by acetaldehyde dehydrogenase / alcohol dehydrogenase: adhE (FOC79_09025).
* Glutaconyl-1-CoA => Crotonoyl-CoA. Glutaconyl-1-CoA <=> Crotonoyl-CoA + CO2 (R03028, EC 1.3.8.6, 7.2.4.5). Catalysed by carboxybiotin decarboxylase: FOC79_03840.

This pathway is Butanoate metabolism - Abiotrophia defectiva.
KEGG pathway adc00650
Class: Metabolism > Carbohydrate metabolism
